Lipoprotein biosynthesis (N-acyl transfer) in Arcanobacterium haemolyticum DSM 20595

Class: Protein modification. Proteins placed by automatic annotation (unreviewed entries).

Member: apolipoprotein N-acyltransferase (EC 2.3.1.269). Genes: lnt (Arch_0867, D7BNU4)
  N-terminal S-1,2-diacyl-sn-glyceryl-L-cysteinyl-[lipoprotein] + a glycerophospholipid = N-acyl-S-1,2-diacyl-sn-glyceryl-L-cysteinyl-[lipoprotein] + a 2-acyl-sn-glycero-3-phospholipid + H(+) [RHEA:48228]
